Organism: Microbacterium laevaniformans. Proteins placed by automatic annotation (unreviewed entries).

Sub-pathway: iminoaspartate from L-aspartate (oxidase route)
Step 1 of 1: L-aspartate oxidase (EC 1.4.3.16). Genes: nadB (Mlaev_00360, A0A150HHG8)
  L-aspartate + O2 = iminosuccinate + H2O2 [RHEA:25876]

Sub-pathway: nicotinate D-ribonucleotide from nicotinate
Step 1 of 1: nicotinate phosphoribosyltransferase (EC 6.3.4.21). Genes: pncB1 (Mlaev_00182, A0A150HI54)
  5-phospho-alpha-D-ribose 1-diphosphate + nicotinate + ATP + H2O = nicotinate beta-D-ribonucleotide + ADP + phosphate + diphosphate [RHEA:36163]

Sub-pathway: quinolinate from iminoaspartate
Step 1 of 1: quinolinate synthase (EC 2.5.1.72). Genes: nadA (Mlaev_00361, A0A150HI76)
  iminosuccinate + dihydroxyacetone phosphate = quinolinate + phosphate + 2 H2O + H(+) [RHEA:25888]

Sub-pathway: nicotinate D-ribonucleotide from quinolinate
Step 1 of 1: nicotinate-nucleotide diphosphorylase (carboxylating) (EC 2.4.2.19). Genes: nadC (Mlaev_00359, A0A150HHK6)
  nicotinate beta-D-ribonucleotide + CO2 + diphosphate = quinolinate + 5-phospho-alpha-D-ribose 1-diphosphate + 2 H(+) [RHEA:12733]

Sub-pathway: deamido-NAD(+) from nicotinate D-ribonucleotide
Step 1 of 1: nicotinate-nucleotide adenylyltransferase (EC 2.7.7.18). Genes: nadD (Mlaev_01909, A0A150HEF9)
  nicotinate beta-D-ribonucleotide + ATP + H(+) = deamido-NAD(+) + diphosphate [RHEA:22860]

Sub-pathway: NAD(+) from deamido-NAD(+) (L-Gln route)
Step 1 of 1: NAD(+) synthase (glutamine-hydrolyzing) (EC 6.3.5.1). Genes: nadE (Mlaev_01009, A0A150HG37)
  deamido-NAD(+) + L-glutamine + ATP + H2O = L-glutamate + AMP + diphosphate + NAD(+) + H(+) [RHEA:24384]

Pathway: NAD(+) biosynthesis (cofactor biosynthesis) in Microbacterium laevaniformans.
